Mucin type O-glycan biosynthesis - Pseudoliparis swirei (Mariana hadal snailfish)
KEGG pathway pswi00512
Organism: Pseudoliparis swirei (Mariana hadal snailfish) (Eukaryotes > Animals > Fishes > other Teleostei)
Genes are placed on KEGG's reference pathway by orthology. The organism may not use every step.
Class: Metabolism > Glycan biosynthesis and metabolism

[Reactions]
* [Protein]-L-serine + UDP-N-acetyl-D-galactosamine => Tn antigen. UDP-N-acetyl-D-galactosamine + [Protein]-L-serine <=> UDP + Tn antigen (R05907, EC 2.4.1.41). Catalysed by polypeptide N-acetylgalactosaminyltransferase: galnt7 (130190586), galnt2 (130192602), galnt18b (130192857), galnt4 (130192904), galnt12 (130192978), 130193869, 130195952, 130195972, galnt9 (130196807), galnt6 (130199142), galnt16 (130201288), galnt14 (130202992), galnt13 (130203823), galnt3 (130204425), 130208383, 130209268, galnt17 (130211243), galnt1 (130213505).
* Tn antigen => Thomsen-Friedenreich antigen. UDP-D-galactose + Tn antigen <=> UDP + Thomsen-Friedenreich antigen (R05908, EC 2.4.1.122). Catalysed by glycoprotein-N-acetylgalactosamine 3-beta-galactosyltransferase: c1galt1a (130192634), c1galt1la (130200132), c1galt1lb (130208758); C1GALT1-specific chaperone 1: c1galt1c1 (130209724).
* Thomsen-Friedenreich antigen => Sialyl T antigen. CMP-N-acetylneuraminate + Thomsen-Friedenreich antigen <=> CMP + Sialyl T antigen (R05913, EC 2.4.3.4). Catalysed by beta-galactoside alpha-2,3-sialyltransferase (sialyltransferase 4A): 130196568; beta-galactoside alpha-2,3-sialyltransferase (sialyltransferase 4B): st3gal2 (130195037).
* Sialyl T antigen => (Gal)1 (GalNAc)1 (Neu5Ac)2 (Ser/Thr)1. CMP-N-acetylneuraminate + Sialyl T antigen <=> CMP + G00027 (R05914, EC 2.4.3.3, 2.4.3.7). Catalysed by N-acetylgalactosaminide alpha-2,6-sialyltransferase (sialyltransferase 7C): st6galnac3 (130197956); N-acetylgalactosaminide alpha-2,6-sialyltransferase (sialyltransferase 7D): st6galnac4 (130205215); alpha-N-acetylgalactosaminide alpha-2,6-sialyltransferase (sialyltransferase 7B): st6galnac (130203209).
* Thomsen-Friedenreich antigen => (Gal)1 (GalNAc)1 (Neu5Ac)1 (Ser/Thr)1. CMP-N-acetylneuraminate + Thomsen-Friedenreich antigen <=> CMP + G10794 (R12704, EC 2.4.3.3). Catalysed by alpha-N-acetylgalactosaminide alpha-2,6-sialyltransferase (sialyltransferase 7B): st6galnac.
* Thomsen-Friedenreich antigen => (Gal)1 (GalNAc)1 (GlcNAc)1 (Ser/Thr)1. UDP-N-acetyl-D-glucosamine + Thomsen-Friedenreich antigen <=> UDP + G13153 (R12705). Catalysed by beta-1,3-N-acetylglucosaminyltransferase 3: 130191696.
* (GalNAc)1 (GlcNAc)1 (Ser/Thr)1 => (Gal)1 (GalNAc)1 (GlcNAc)1 (Ser/Thr)1. UDP-D-galactose + G00031 <=> UDP + G00032 (R07628, EC 2.4.1.-). Catalysed by beta-1,4-galactosyltransferase 5: b4galt5 (130199242).
